Folate biosynthesis - Tetragenococcus osmophilus
KEGG pathway too00790
Organism: Tetragenococcus osmophilus (Prokaryotes > Bacteria > Bacilli > Tetragenococcus)
The steps and any description are KEGG's general ones. This genome's genes are matched to them by orthology.
Class: Metabolism > Metabolism of cofactors and vitamins

Reactions
* Dihydropteroate => Dihydrofolate. ATP + Dihydropteroate + L-Glutamate <=> ADP + Orthophosphate + Dihydrofolate (R02237, EC 6.3.2.12, 6.3.2.17). Catalysed by dihydrofolate synthase / folylpolyglutamate synthase: C7K38_01220.
* Dihydrofolate <=> Tetrahydrofolate. Tetrahydrofolate + NAD+ <=> Dihydrofolate + NADH + H+ (R00936, EC 1.5.1.3). Catalysed by dihydrofolate reductase: C7K38_10445.
* Dihydrofolate <=> Tetrahydrofolate. Tetrahydrofolate + NADP+ <=> Dihydrofolate + NADPH + H+ (R00939, EC 1.5.1.3). Catalysed by dihydrofolate reductase: C7K38_10445.
* Dihydrofolate <=> Folate. Dihydrofolate + NAD+ <=> Folate + NADH + H+ (R02235, EC 1.5.1.3). Catalysed by dihydrofolate reductase: C7K38_10445.
* Folate => Tetrahydrofolate. Tetrahydrofolate + 2 NAD+ <=> Folate + 2 NADH + 2 H+ (R00937, EC 1.5.1.3). Catalysed by dihydrofolate reductase: C7K38_10445.
* Tetrahydrofolate <=> THF-L-glutamate. ATP + Tetrahydrofolate + L-Glutamate <=> ADP + Orthophosphate + THF-L-glutamate (R00942, EC 6.3.2.17). Catalysed by dihydrofolate synthase / folylpolyglutamate synthase: C7K38_01220.
* Folate => Tetrahydrofolate. Tetrahydrofolate + 2 NADP+ <=> Folate + 2 NADPH + 2 H+ (R00940, EC 1.5.1.3). Catalysed by dihydrofolate reductase: C7K38_10445.
* Dihydrofolate <=> Folate. Dihydrofolate + NADP+ <=> Folate + NADPH + H+ (R02236, EC 1.5.1.3). Catalysed by dihydrofolate reductase: C7K38_10445.
* 7,8-Dihydrobiopterin => Tetrahydrobiopterin. Tetrahydrobiopterin + NADP+ <=> 7,8-Dihydrobiopterin + NADPH + H+ (R11765, EC 1.5.1.3). Catalysed by dihydrofolate reductase: C7K38_10445.
* THF-polyglutamate <=> THF-polyglutamate. ATP + THF-polyglutamate(n) + L-Glutamate <=> ADP + Orthophosphate + THF-polyglutamate(n+1) (R04241, EC 6.3.2.17). Catalysed by dihydrofolate synthase / folylpolyglutamate synthase: C7K38_01220.
